Organism: Roseivirga seohaensis subsp. aquiponti. Proteins placed by automatic annotation (unreviewed entries).

Sub-pathway: sirohydrochlorin from precorrin-2
Step 1 of 1: precorrin-2 dehydrogenase (EC 1.3.1.76). Genes: OB69_15085 (A0A0L8AHS1)
  precorrin-2 + NAD(+) = sirohydrochlorin + NADH + 2 H(+) [RHEA:15613]

Pathway: siroheme biosynthesis (porphyrin-containing compound metabolism) in Roseivirga seohaensis subsp. aquiponti.
